EMBL GEMs Woeseia oceani XK5: Nucleotides and nucleic acids
Organism: Woeseia oceani XK5
3 reactions and 4 genes.
The model file names no subsystems; reactions are grouped by the subsystem or pathway that their identifiers have in BiGG, VMH, KEGG or MetaCyc, so a group may be only a fragment of its pathway.

reaction | equation | compartment | EC | gene rule | PMID
Deoxycytidine kinase | ATP + Deoxycytidine => ADP + DCMP + H+ | cytosol | 2.7.1.145, 2.7.1.213, 2.7.1.74 | WP_068619116.1 | -
Deoxyinosine kinase | ATP + Deoxyinosine => ADP + DIMP | cytosol | - | WP_068616195.1 | -
Uricase | 2 H2O + O2 + Urate => Allantoin + CO2 + Hydrogen peroxide | cytosol | 1.7.3.3 | WP_068617639.1 or WP_068617646.1 | -